GMP biosynthesis in Opisthorchis viverrini

Class: Purine metabolism. Proteins placed by automatic annotation (unreviewed entries).

Other members. Genes: T265_04299 (A0A074ZNN4), X801_02126 (A0A1S8X5N3)
